Isopentenyl diphosphate biosynthesis via mevalonate pathway in Methanobrevibacter cuticularis

Class: Isoprenoid biosynthesis. Proteins placed by automatic annotation (unreviewed entries).

Sub-pathway: isopentenyl diphosphate from (R)-mevalonate
Step 1 of 3: mevalonate kinase (EC 2.7.1.36). Genes: galK (MBCUT_00290, A0A166FJC5)
  (R)-mevalonate + ATP = (R)-5-phosphomevalonate + ADP + H(+) [RHEA:17065]
